Vitamin B6 metabolism in unclassified Intestinibacter (metagenomic species pangenome msp_0860)
Subsystem of Gut microbiome atlas model msp_0860, a genome-scale metabolic model of unclassified Intestinibacter (metagenomic species pangenome msp_0860). It holds 5 reactions.
The model file names no subsystems; reactions are grouped by the subsystem or pathway that their identifiers have in BiGG, VMH, KEGG or MetaCyc, so a group may be only a fragment of its pathway.

1. Pyridoxamine:pyruvate aminotransferase, EC 2.6.1.30
   Pyruvate + PM ⇌ L-Alanine + Pyridoxal  (cytosol)

2. ATP:pyridoxal 5'-phosphotransferase, EC 2.7.1.35
   ATP + Pyridoxal → ADP + Pyridoxal phosphate  (cytosol)

3. ATP:pyridoxal 5'-phosphotransferase, EC 2.7.1.35
   ATP + Pyridoxol → ADP + Pyridoxine phosphate  (cytosol)

4. ATP:pyridoxal 5'-phosphotransferase, EC 2.7.1.35
   ATP + PM → ADP + Pyridoxamine phosphate  (cytosol)

5. O-Phospho-4-hydroxy-L-threonine phospho-lyase (adding water), EC 4.2.3.1
   H2O + 4-(Phosphonooxy)-threonine → Phosphate + H+ + 4-Hydroxy-L-threonine  (cytosol)